CTP biosynthesis via de novo pathway in Schinkia azotoformans LMG 9581

Class: Pyrimidine metabolism. Proteins placed by automatic annotation (unreviewed entries).

Sub-pathway: UDP from UMP (UMPK route)
Step 1 of 1: UMP kinase (EC 2.7.4.22). Genes: pyrH (BAZO_15674, K6D760)
  UMP + ATP = UDP + ADP [RHEA:24400]

Sub-pathway: CTP from UDP
Step 2 of 2: CTP synthase (glutamine hydrolyzing) (EC 6.3.4.2). Genes: pyrG (BAZO_19413, K6DQ98)
  UTP + L-glutamine + ATP + H2O = CTP + L-glutamate + ADP + phosphate + 2 H(+) [RHEA:26426]
  L-glutamine + H2O = L-glutamate + NH4(+) [RHEA:15889]
  UTP + NH4(+) + ATP = CTP + ADP + phosphate + 2 H(+) [RHEA:16597]
